Flagellar assembly - Cycloclasticus sp. P1
KEGG pathway cyq02040
Organism: Cycloclasticus sp. P1 (Prokaryotes > Bacteria > other Gammaproteobacteria > Cycloclasticus)
Genes are placed on KEGG's reference pathway by orthology. The organism may not use every step.
Class: Cellular Processes > Cell motility

Genes:
Q91_0716: Flagellar hook-basal body protein FliE [K02408]
Q91_0717: FliF, flagellar M-ring transmembrane protein [K02409]
Q91_0718: Flagellar motor switch protein G [K02410]
Q91_0719: Flagellar assembly protein FliH [K02411]
Q91_0720: Flagellar biosynthesis/type III secretory pathway ATPase, FliI/YscN [K02412; EC 7.4.2.8]
Q91_0721: Flagellar export protein FliJ [K02413]
Q91_1544: Flagellar hook-length control protein-like protein [K02414]
Q91_0831: Flagellar fliL transmembrane protein [K02415]
Q91_1543: Flagellar basal body-associated protein FliL [K02415]
Q91_1542: Flagellar motor switch protein FliM [K02416]
Q91_1541: Flagellar motor switch phosphatase FliY [K02417]
Q91_1540: Flagellar protein FliO [K02418]
fliP (Q91_1539): Flagellar transport protein FliP [K02419]
fliQ (Q91_1538): flagellar biosynthetic fliq transmembrane protein [K02420]
Q91_1537: Flagellar biosynthetic protein fliR [K02421]
flhA (Q91_1535): Flagellar biosynthesis pathway, component FlhA [K02400]
flhB (Q91_1536): Flagellar biosynthetic protein FlhB [K02401]
flgA (Q91_1415): FlgA [K02386]
flgB (Q91_1414): Flagellar basal body protein [K02387]
Q91_1413: flagellar basal body rod protein [K02388]
Q91_1412: Flagellar hook capping protein [K02389]
Q91_1411: flagellar hook-basal body protein [K02390]
Q91_1410: Flagellar basal-body rod protein FlgF [K02391]
Q91_1409: Flagellar basal-body rod protein FlgG [K02392]
Q91_1408: Lateral flagellar L-ring protein [K02393]
Q91_1407: Flagellar P-ring protein [K02394]
Q91_1406: peptidoglycan hydrolase FlgJ-like protein [K02395]
Q91_1405: flagellar hook-associated protein [K02396]
Q91_1404: Flagellin-like protein [K02397]
Q91_1904: Sodium-type flagellar protein [K21218]
fliC (Q91_1403): flagellin FliC [K02406]
Q91_1401: Flagellar hook-associated 2-like protein [K02407]
Q91_1400: FliS protein [K02422]
Q91_1399: hypothetical protein [K02423]
motC (Q91_1530): chemotaxis transmembrane proton channel [K02556]
Q91_2009: MotA/TolQ/ExbB proton channel [K02556]
Q91_0315: MotA/TolQ/ExbB proton channel [K02556]
Q91_1529: MotB protein [K02557]
motB (Q91_2008): Flagellar motor protein MotB [K02557]
Q91_0316: OmpA/MotB domain protein [K02557]
Q91_1416: Anti-sigma-28 factor FlgM family protein [K02398]
flgN (Q91_1417): FlgN family protein [K02399]
rpoD (Q91_0102): RNA polymerase sigma factor [K03086]
Q91_0713: Sigma-54 factor interaction domain-containing protein [K10941]
rpoN (Q91_1646): RNA polymerase sigma-54 factor [K03092]
Q91_0715: Sigma 54-dependent transcriptional activator containing CheY-like receiver domain [K10943]
Q91_1531: RNA polymerase sigma factor [K02405]
